AGORA2 Pseudoalteromonas arctica MelAa3: Methionine and cysteine metabolism
Organism: Pseudoalteromonas arctica MelAa3
27 reactions and 21 genes.
Reactions are grouped by the subsystem they have in other AGORA2 strains.

reaction | equation | compartment | EC | gene rule | PMID
AHSERL3: O-Acetyl-L-homoserine acetate-lyase | O-Acetyl-L-homoserine + Reduced thioredoxin + thiosulfate(2-) ⇌ Acetate + H+ + L-homocysteine + Sulfite + Oxidized thioredoxin | cytoplasm | 2.5.1.49 | CXF75_RS17465 | -
CYSS3r: cysteine synthase (Thiosulfate) | O-Acetyl-L-serine + Reduced thioredoxin + thiosulfate(2-) ⇌ Acetate + L-cysteine + H+ + Sulfite + Oxidized thioredoxin | cytoplasm | 2.5.1.47 | CXF75_RS02295 | -
CYSDS: Cysteine Desulfhydrase | L-cysteine + H2O → Hydrogen sulfide + Ammonium + Pyruvate | cytoplasm | 4.4.1.1 | CXF75_RS13570 | -
AHSERL2: O-acetylhomoserine (thiol)-lyase | O-Acetyl-L-homoserine + Hydrogen sulfide → Acetate + H+ + L-homocysteine | cytoplasm | 2.5.1.49 | CXF75_RS17465 | -
HCYSMT: homocysteine S-methyltransferase | S-Adenosyl-L-methionine + L-homocysteine → S-Adenosyl-L-homocysteine + H+ + L-methionine | cytoplasm | 2.1.1.10 | CXF75_RS11510 | -
5MTHCYST: Methyltransferase | 5 Methyltetrahydropteroyltri L glutamate + S-Adenosyl-L-homocysteine + H+ ⇌ S-Adenosyl-L-methionine + Tetrahydropteroyltri L glutamate | cytoplasm | 2.1.1.- | CXF75_RS00720 | -
AHCYSNS_r: S-adenosylhomocysteine nucleosidase reversible | S-Adenosyl-L-homocysteine + H2O ⇌ Adenine + S-Ribosyl-L-homocysteine | cytoplasm | 3.2.2.9 | CXF75_RS07870 and CXF75_RS07870 | -
RHCCE: S-ribosylhomocysteine cleavage enzyme | S-Ribosyl-L-homocysteine → 4,5-dihydroxy-2,3-pentanedione + L-homocysteine | cytoplasm | 4.4.1.21 | - | -
HCYSMT2: Homocysteine Methyltransferase | L-homocysteine + S-Methyl-L-methionine → H+ + 2 L-methionine | cytoplasm | 2.1.1.10 | CXF75_RS11510 | -
METAT: Methionine Adenosyltransferase | ATP + H2O + L-methionine → S-Adenosyl-L-methionine + phosphate + Diphosphate | cytoplasm | 2.5.1.6 | CXF75_RS09585 | -
METSOXR1r: L-methionine-S-oxide reductase, reversible | L-Methionine Sulfoxide + Reduced thioredoxin ⇌ H2O + L-methionine + Oxidized thioredoxin | cytoplasm | 1.8.4.13, 1.8.4.14 | CXF75_RS03895 or CXF75_RS01040 or CXF75_RS13090 or CXF75_RS00590 | -
METSr: 5-MethyltetrahydrofolateL-homocysteine S-methyltransferase | 5-Methyltetrahydrofolate + L-homocysteine ⇌ H+ + L-methionine + 5,6,7,8-Tetrahydrofolate | cytoplasm | 2.1.1.13 | CXF75_RS09100 or CXF75_RS09105 | -
MTHPTGHM: 5 methyltetrahydropteroyltriglutamate homocysteine S methyltransferase | 5 Methyltetrahydropteroyltri L glutamate + L-homocysteine → L-methionine + Tetrahydropteroyltri L glutamate | cytoplasm | 2.1.1.14 | CXF75_RS00720 | -
CYSS: cysteine synthase | O-Acetyl-L-serine + Hydrogen sulfide → Acetate + L-cysteine + H+ | cytoplasm | 2.5.1.47 | CXF75_RS02295 | -
METB1: O-Acetyl-L-homoserine succinate-lyase (adding cysteine) | O-Acetyl-L-homoserine + L-cysteine → Acetate + L-cystathionine + H+ | cytoplasm | 2.5.1.48 | CXF75_RS06930 | -
CYSTL: cystathionine b-lyase | L-cystathionine + H2O → L-homocysteine + Ammonium + Pyruvate | cytoplasm | 4.4.1.8 | CXF75_RS13570 | -
SHSL1r: O-succinylhomoserine lyase reversible | L-cysteine + O-Succinyl-L-homoserine ⇌ L-cystathionine + H+ + Succinate | cytoplasm | 4.2.99.9 | CXF75_RS06930 | -
SHSL2: O-succinylhomoserine lyase (H2S), irreversible | Hydrogen sulfide + O-Succinyl-L-homoserine → H+ + L-homocysteine + Succinate | cytoplasm | 4.2.99.9 | CXF75_RS17465 | -
HKMPPI: 2-Hydroxy-3-keto-5-methylthiopentenyl-1-phosphate isomerase | 2-Hydroxy-3-keto-5-methylthiopentenyl-1-phosphate → 2,3-diketo-5-methylthio-1-phosphopentane | cytoplasm | 5.3.2.5 | CXF75_RS08415 | -
DKMPPD3: Acireductone Synthase (Homo Sapiens) | 2,3-diketo-5-methylthio-1-phosphopentane + H2O → 1,2-Dihydroxy-5-(Methylthio)Pent-1-En-3-One + H+ + phosphate | cytoplasm | - | CXF75_RS08415 | -
DKMPPD2: Acireductone Dixoygenase 1 (Homo Sapiens) | 1,2-Dihydroxy-5-(Methylthio)Pent-1-En-3-One + O2 → 2-keto-4-methylthiobutyrate + Formate + H+ | cytoplasm | - | CXF75_RS08410 | -
UNK3: 2-keto-4-methylthiobutyrate transamination | 2-keto-4-methylthiobutyrate + L-glutamate → 2-Oxoglutarate + L-methionine | cytoplasm | 2.6.1.5, 2.6.1.57 | CXF75_RS08425 | -
HSST: homoserine O-succinyltransferase | L-homoserine + Succinyl-CoA → CoA + O-Succinyl-L-homoserine | cytoplasm | 2.3.1.46 | CXF75_RS09110 | -
SHSL4: O-succinylhomoserine lyase (elimination) | H2O + O-Succinyl-L-homoserine → 2-Oxobutanoate + H+ + Ammonium + Succinate | cytoplasm | - | CXF75_RS06930 | -
RE3009C | Phosphoadenosine phosphosulfate + Reduced thioredoxin → 2 H+ + adenosine 3,5-bismonophosphate(4-) + Sulfite + Oxidized thioredoxin | cytoplasm | - | unknown gene and CXF75_RS10955 | -
SERATi: Serine acetyltransferase (EC 2.3.1.30) | Acetyl-CoA + L-serine → O-Acetyl-L-serine + CoA | cytoplasm | 2.3.1.30 | CXF75_RS13285 | -
r0060: L-Serine Ammonia-Lyase Ec:4.3.1.17 | L-serine → Ammonium + Pyruvate | cytoplasm | 4.3.1.17 | CXF75_RS15750 and CXF75_RS15750 | -

Genes: CXF75_RS00720, CXF75_RS07870, CXF75_RS17465, CXF75_RS13570, CXF75_RS02295, CXF75_RS08410, CXF75_RS08415, CXF75_RS11510, CXF75_RS09110, CXF75_RS09585, CXF75_RS06930, CXF75_RS03895, CXF75_RS01040, CXF75_RS13090, CXF75_RS00590, CXF75_RS09100, CXF75_RS09105, CXF75_RS10955, CXF75_RS13285, CXF75_RS08425, CXF75_RS15750